Organism: Ceratophyllum demersum
Source: MapMan bin assignment (PLAZA 5.0)

Genes assigned to this bin (1):
- CDE01G0147

MapMan bin: Cellular respiration > tricarboxylic acid cycle > succinate dehydrogenase complex > components > component SDH5
Identifier: 2.3.6.1.5
Parent bin: Cellular respiration > tricarboxylic acid cycle > succinate dehydrogenase complex > components
